A KEGG organism pathway
Organism: Thiomicrorhabdus immobilis (Prokaryotes > Bacteria > other Gammaproteobacteria > Thiomicrorhabdus)
Derived from the reference map by orthology, which does not show that the pathway is active here.

## Reactions
* beta-Alanine => Pantothenate. ATP + (R)-Pantoate + beta-Alanine <=> AMP + Diphosphate + Pantothenate (R02473, EC 6.3.2.1). Catalysed by pantoate--beta-alanine ligase: panC (THMIRHAM_07200).
* L-Aspartate => beta-Alanine. L-Aspartate <=> beta-Alanine + CO2 (R00489, EC 4.1.1.11). Catalysed by aspartate 1-decarboxylase: panD (THMIRHAM_07230).

The pathway described above: beta-Alanine metabolism - Thiomicrorhabdus immobilis
KEGG pathway tib00410
Class: Metabolism > Metabolism of other amino acids
